# Degradation of flavonoids - Chitinophaga horti
KEGG pathway chor00946
Organism: Chitinophaga horti (Prokaryotes > Bacteria > Bacteroidota > Chitinophaga)
Genes are placed on KEGG's reference pathway by orthology. The organism may not use every step.
Only part of this genome's gene assignments is listed here.
Class: Metabolism > Biosynthesis of other secondary metabolites

Flavonoids are polyphenolic compounds with the C6-C3-C6 skeleton structure. Natural flavonoids, including their O-glycoside and C-glycoside forms, are synthesized as plant secondary metabolites and thus ubiquitously found in foods of plant origin. Because of the potential health benefits of dietary flavonoids, there has been much interest in characterizing the involvement of gut microbiome and identifying key metabolites and their interactions. For example, equol metabolized from soy products is known to have estrogenic activity.

## Reactions
Daidzin => Daidzein. Daidzin + H2O <=> Daidzein + beta-D-Glucose (R13051, EC 3.2.1.21). Catalysed by beta-glucosidase: MKQ68_11140; beta-glucosidase: MKQ68_01930.
Genistin => Genistein. Genistin + H2O <=> Genistein + beta-D-Glucose (R13052, EC 3.2.1.21). Catalysed by beta-glucosidase: MKQ68_11140; beta-glucosidase: MKQ68_01930.
Rutin => Isoquercitrin. Rutin + H2O <=> Isoquercitrin + beta-L-Rhamnose (R13063, EC 3.2.1.40). Catalysed by alpha-L-rhamnosidase: MKQ68_10550, MKQ68_12335, MKQ68_17855.
Isoquercitrin => Quercetin. Isoquercitrin + H2O <=> Quercetin + beta-D-Glucose (R13065, EC 3.2.1.21). Catalysed by beta-glucosidase: MKQ68_11140; beta-glucosidase: MKQ68_01930.
Naringin => Naringenin 7-O-beta-D-glucoside. Naringin + H2O <=> Naringenin 7-O-beta-D-glucoside + beta-L-Rhamnose (R13064, EC 3.2.1.40). Catalysed by alpha-L-rhamnosidase: MKQ68_10550, MKQ68_12335, MKQ68_17855.
Naringenin 7-O-beta-D-glucoside => Naringenin. Naringenin 7-O-beta-D-glucoside + H2O <=> Naringenin + beta-D-Glucose (R13081, EC 3.2.1.21). Catalysed by beta-glucosidase: MKQ68_11140; beta-glucosidase: MKQ68_01930.
